L-lysine degradation via saccharopine pathway in Ziziphus jujuba

Class: Amino-acid degradation. Proteins placed by automatic annotation (unreviewed entries).

Sub-pathway: glutaryl-CoA from L-lysine
Step 6 of 6: dihydrolipoyllysine-residue succinyltransferase (EC 2.3.1.61). Genes: LOC107414183 (A0A6P6G0N6)
  N(6)-[(R)-dihydrolipoyl]-L-lysyl-[protein] + succinyl-CoA = N(6)-[(R)-S(8)-succinyldihydrolipoyl]-L-lysyl-[protein] + CoA [RHEA:15213]

Not placed at a step:
Other members. Genes: LOC107423840 (A0A6P4A232)
